Organism: Streptomyces angustmyceticus. Proteins placed by automatic annotation (unreviewed entries).

Sub-pathway: CO(2) and NH(3) from urea (urease route)
Step 1 of 1: urease (EC 3.5.1.5). Genes: ureB (San01_04940, A0A5J4L0T3), ureC1 (San01_04950, A0A5J4LBI2), ureAB (San01_45540, A0A5J4LCP6), ureC2 (San01_45530, A0A5J4LKE9)
  urea + 2 H2O + H(+) = hydrogencarbonate + 2 NH4(+) [RHEA:20557]

Pathway: urea degradation (nitrogen metabolism) in Streptomyces angustmyceticus.
